Pathway: Inositol phosphate metabolism - Levilactobacillus brevis ATCC 367
KEGG pathway lbr00562
Organism: Levilactobacillus brevis ATCC 367 (Prokaryotes > Bacteria > Bacilli > Levilactobacillus)
Genes are placed on KEGG's reference pathway by orthology. The organism may not use every step.
Class: Metabolism > Carbohydrate metabolism

[Reactions]
1D-myo-Inositol 3-phosphate => myo-Inositol. 1D-myo-Inositol 3-phosphate + H2O <=> myo-Inositol + Orthophosphate (R01187, EC 3.1.3.25). Catalysed by myo-inositol-1(or 4)-monophosphatase: LVIS_1404.
Inositol 1-phosphate => myo-Inositol. Inositol 1-phosphate + H2O <=> myo-Inositol + Orthophosphate (R01185, EC 3.1.3.25). Catalysed by myo-inositol-1(or 4)-monophosphatase: LVIS_1404.
Glycerone phosphate => D-Glyceraldehyde 3-phosphate. D-Glyceraldehyde 3-phosphate <=> Glycerone phosphate (R01015, EC 5.3.1.1). Catalysed by triosephosphate isomerase (TIM): LVIS_0663.
myo-Inositol 4-phosphate => myo-Inositol. myo-Inositol 4-phosphate + H2O <=> myo-Inositol + Orthophosphate (R01186, EC 3.1.3.25). Catalysed by myo-inositol-1(or 4)-monophosphatase: LVIS_1404.
